Organism: Dictyostelium discoideum

Inferred computationally, by protein orthology, from the curated human pathway; names of forms and residue numbers follow that pathway's proteins.

Steps, following the curated links (steps without a link are placed after those that make their inputs):

Reaction 1: MPST and TXN2 enable the synthesis of disulfanide from CysS248-MPST
Equation: TXN2 (DDB_G0284939) + CysS248-MPST (DDB_G0291816) -> HSS- + 2xHC-TXN2 (DDB_G0284939) + MPST (DDB_G0291816)
Takes place in: mitochondrial matrix
Enzyme or catalyst: CysS248-MPST:TXN2, oxidoreductase activity, acting on a sulfur group of donors, disulfide as acceptor (active unit: TXN2 (DDB_G0284939)) (EC 1.8.4)
Where:
  CysS248-MPST (DDB_G0291816): with L-cysteine persulfide at 248
  HSS- = disulfanide
  2xHC-TXN2 (DDB_G0284939): with L-cystine (cross-link) at 90
  CysS248-MPST:TXN2 = complex of TXN2 (DDB_G0284939), CysS248-MPST (DDB_G0291816)
PMID: 29055825, 23413359, 28874874, 23698001, 16195549
Leads to: step 2, step 5, step 6, step 3

Reaction 2: MPST transfers sulfur atom from 3MPYR to form CysS248-MPST
Equation: MPST (DDB_G0291816) + 3MPYR -> CysS248-MPST (DDB_G0291816) + PYR
Takes place in: mitochondrial matrix
Enzyme or catalyst: MPST (DDB_G0291816), sulfurtransferase activity (EC 2.8.1)
Where:
  3MPYR = 3-mercaptopyruvate
  PYR = pyruvate
PMID: 29055825, 24055470, 23646934, 23413359, 27484215, 28874874, 26437775, 25267801
Leads to: step 1

Reaction 3: MPST transfers sulfur atom from 3MPYR to HSO3- to form S2O3(2-) and PYR
Equation: HSO3- + 3MPYR -> PYR + S2O3(2-)
Takes place in: mitochondrial matrix
Enzyme or catalyst: MPST (DDB_G0291816), sulfurtransferase activity (EC 2.8.1)
Where:
  HSO3- = hydrogensulfite
  S2O3(2-) = trioxidosulfanidosulfate(1-)
PMID: 21937432, 21527544, 18855522, 23698001, 20191298, 19605461
Leads to: step 4

Reaction 4: TST transfers sulfur from S2O3(2-) to HCN to form HSCN
Equation: HCN [mitochondrial matrix] + S2O3(2-) [mitochondrial matrix] -> 2 H+ [peroxisomal matrix] + SO3(2-) [mitochondrial matrix] + HSCN [mitochondrial matrix]
Enzyme or catalyst: MPST (DDB_G0291816) [mitochondrial matrix], thiosulfate-cyanide sulfurtransferase activity (EC 2.8.1.1)
Where:
  HCN = hydrogen cyanide
  SO3(2-) = sulfite
  HSCN = thiocyanate
PMID: 26140275, 21285466, 18872649, 3526995, 9070219, 19625201

Reaction 5: MPST transfers sulfur from 3MPYR to HCN to form HSCN
Equation: HCN + 3MPYR -> PYR + HSCN
Takes place in: mitochondrial matrix
Enzyme or catalyst: MPST (DDB_G0291816), sulfurtransferase activity (EC 2.8.1)
PMID: 26140275, 20705081, 21285466, 10506943, 18872649, 3526995, 22392971, 19625201, 28412453

Reaction 6: MPST transfers sulfur from sulfanegen to HCN to form HSCN
Equation: 2 HCN + sulfanegen -> 2 PYR + 2 HSCN
Takes place in: mitochondrial matrix
Enzyme or catalyst: MPST (DDB_G0291816), sulfurtransferase activity (EC 2.8.1)
Where:
  sulfanegen = sulfanegen [Guide to Pharmacology:9830]
PMID: 26140275, 20705081, 12871026, 21285466, 27308865, 3526995, 22392971

Reaction 7: ADO oxidises 2AET to HTAU
Equation: O2 + 2AET -> HTAU + H+
Takes place in: cytosol
Enzyme or catalyst: ADO:Fe2+, cysteamine dioxygenase activity (EC 1.13.11.19)
Where:
  2AET = cysteaminium
  HTAU = hypotaurine zwitterion
  ADO:Fe2+ = complex of ado-1, Fe2+
PMID: 17581819

Reaction 8: Excess cysteine yields lanthionine and H2S
Equation: 2 L-Cys -> H2S + L-Lanthionine + H+
Takes place in: cytosol
Enzyme or catalyst: PXLP-K212-CTH tetramer, carbon-sulfur lyase activity (EC 4.4)
Positive regulators: L-Cys
Where:
  L-Cys = L-cysteine zwitterion
  H2S = hydrosulfide
  L-Lanthionine = L-lanthionine dizwitterion
  PXLP-K212-CTH tetramer = complex of 4 PXLP-K212-CTH (cysA)
  PXLP-K212-CTH (cysA): with N6-pyridoxal phosphate-L-lysine at 212
PMID: 19261609, 10212249
Follows, from another pathway: PXLP-K212-CTH cleaves L-Cystathionine

Reaction 9: CDO1:Fe2+ oxidises L-Cys to 3-Sulfinoalanine
Equation: L-Cys + O2 -> 3-Sulfinoalanine + H+
Takes place in: cytosol
Enzyme or catalyst: CDO1:Fe2+, cysteine dioxygenase activity (EC 1.13.11.20)
Where:
  3-Sulfinoalanine = 3-sulfino-L-alanine(1-)
  CDO1:Fe2+ = complex of Fe2+, CDO1 (DDB_G0287555)
PMID: 17135237
Follows, from another pathway: PXLP-K212-CTH cleaves L-Cystathionine

Reaction 10: Cysteine is degraded to pyruvate and H2S
Equation: L-Cys + H2O -> PYR + H2S + NH4+ + H+
Takes place in: cytosol
Enzyme or catalyst: PXLP-K212-CTH tetramer, carbon-sulfur lyase activity (EC 4.4)
PMID: 19261609, 10212249
Follows, from another pathway: PXLP-K212-CTH cleaves L-Cystathionine

Reaction 11: Homocysteine is degraded to oxobutanoate and H2S
Equation: H2O + HCYS -> H2S + NH4+ + 2OBUTA + H+
Takes place in: cytosol
Enzyme or catalyst: PXLP-K212-CTH tetramer, homocysteine desulfhydrase activity (EC 4.4.1.2)
Where:
  HCYS = L-homocysteine zwitterion
  2OBUTA = 2-oxobutanoate
PMID: 19261609, 10212249
Follows, from another pathway: AHCY:NAD+ tetramer hydrolyses AdoHcy

Reaction 12: Excess homocysteine yields homolanthionine and H2S
Equation: 2 HCYS -> H2S + HLAN + H+
Takes place in: cytosol
Enzyme or catalyst: PXLP-K212-CTH tetramer, carbon-sulfur lyase activity (EC 4.4)
Positive regulators: HCYS
Where:
  HLAN = L-homolanthionine dizwitterion
PMID: 19261609, 10212249
Follows, from another pathway: AHCY:NAD+ tetramer hydrolyses AdoHcy

Members (sub-pathways included) (7): DDB_G0278893, DDB_G0284939, DDB_G0287555, DDB_G0291816, ado-1, cysA, ucpC

These steps make up the pathway: Degradation of cysteine and homocysteine
Reactome R-DDI-1614558; GO: sulfur amino acid catabolic process (GO:0000098)

Parent pathway: Sulfur amino acid metabolism
Child pathways:
- Sulfide oxidation to sulfate

PMID: 20162368